# Peinf101Scf00569g10009 targets

Organism: Petunia inflata
Source: PlantRegMap
Method: promoter scan with the factor's binding motif, no further support

Genes with the motif in their promoter (648):
Peinf101Ctg11154705t00001, Peinf101Ctg11202565t00001, Peinf101Ctg11228075t00001, Peinf101Ctg12115307t00001, Peinf101Ctg12935083g00002, Peinf101Ctg13291328g00001, Peinf101Ctg13313204g00001, Peinf101Ctg13397682g00001, Peinf101Ctg13524478g00002, Peinf101Ctg13573988g00001, Peinf101Ctg13600770g00004, Peinf101Ctg13788260g00004, Peinf101Scf00001g00020, Peinf101Scf00001g07014, Peinf101Scf00001g22028, Peinf101Scf00003g00010, Peinf101Scf00009g05001, Peinf101Scf00009g18012, Peinf101Scf00011g08002, Peinf101Scf00013g06020, Peinf101Scf00013g15003, Peinf101Scf00015t07001, Peinf101Scf00019g18020, Peinf101Scf00019g25048, Peinf101Scf00032g08009,
Peinf101Scf00032g21006, Peinf101Scf00035g04010, Peinf101Scf00035t07004, Peinf101Scf00036g11007, Peinf101Scf00039g06009, Peinf101Scf00044g23001, Peinf101Scf00047g04025, Peinf101Scf00049g08007, Peinf101Scf00054g11013, Peinf101Scf00055g02035, Peinf101Scf00055g10012, Peinf101Scf00055g13003, Peinf101Scf00055g15015, Peinf101Scf00056g11018, Peinf101Scf00056g12020, Peinf101Scf00058g04014, Peinf101Scf00060g08016, Peinf101Scf00061g07060, Peinf101Scf00068g05003, Peinf101Scf00070g00017, Peinf101Scf00070g16002, Peinf101Scf00071g09027, Peinf101Scf00071g19004, Peinf101Scf00073g08023, Peinf101Scf00084g09034,
Peinf101Scf00086g01009, Peinf101Scf00091t15007, Peinf101Scf00095g11037, Peinf101Scf00095g11038, Peinf101Scf00100g09012, Peinf101Scf00107g05007, Peinf101Scf00116g06019, Peinf101Scf00120g08017, Peinf101Scf00122g03026, Peinf101Scf00125g04028, Peinf101Scf00125g08025, Peinf101Scf00125g12013, Peinf101Scf00132g02014, Peinf101Scf00137g01017, Peinf101Scf00138g02014, Peinf101Scf00151g04008, Peinf101Scf00160g14003, Peinf101Scf00169g23008, Peinf101Scf00171g01011, Peinf101Scf00172g07003, Peinf101Scf00175g04022, Peinf101Scf00181t05001, Peinf101Scf00182g02008, Peinf101Scf00185g04017, Peinf101Scf00187g02010,
Peinf101Scf00190g04016, Peinf101Scf00199g02005, Peinf101Scf00199g05010, Peinf101Scf00199g13003, Peinf101Scf00203g06005, Peinf101Scf00204g03009, Peinf101Scf00212g00016, Peinf101Scf00217g01012, Peinf101Scf00221g11017, Peinf101Scf00221g14023, Peinf101Scf00221g15013, Peinf101Scf00222g05022, Peinf101Scf00226g01009, Peinf101Scf00227g07014, Peinf101Scf00229t06001, Peinf101Scf00232g06014, Peinf101Scf00236g03024, Peinf101Scf00236g09003, Peinf101Scf00236g11012, Peinf101Scf00236g12019, Peinf101Scf00244g04017, Peinf101Scf00244g06019, Peinf101Scf00248g01027, Peinf101Scf00249g03016, Peinf101Scf00249g07002,
Peinf101Scf00249g13027, Peinf101Scf00251g22002, Peinf101Scf00255g01029, Peinf101Scf00255g02026, Peinf101Scf00255g11043, Peinf101Scf00255g11045, Peinf101Scf00255t06001, Peinf101Scf00255t06002, Peinf101Scf00255t06003, Peinf101Scf00255t06004, Peinf101Scf00255t06005, Peinf101Scf00255t06006, Peinf101Scf00255t06007, Peinf101Scf00255t06008, Peinf101Scf00255t06009, Peinf101Scf00255t06010, Peinf101Scf00255t06011, Peinf101Scf00255t06012, Peinf101Scf00255t06013, Peinf101Scf00255t06014, Peinf101Scf00255t06015, Peinf101Scf00255t06016, Peinf101Scf00255t06017, Peinf101Scf00255t06018, Peinf101Scf00255t06019,
Peinf101Scf00255t06020, Peinf101Scf00255t06021, Peinf101Scf00255t06022, Peinf101Scf00255t06023, Peinf101Scf00255t06024, Peinf101Scf00255t06025, Peinf101Scf00255t06026, Peinf101Scf00255t06027, Peinf101Scf00255t06028, Peinf101Scf00255t06029, Peinf101Scf00255t06030, Peinf101Scf00255t06031, Peinf101Scf00255t06032, Peinf101Scf00256g05003, Peinf101Scf00256g12026, Peinf101Scf00260g05011, Peinf101Scf00261g07002, Peinf101Scf00261t12003, Peinf101Scf00264g04002, Peinf101Scf00264t05002, Peinf101Scf00265g01033, Peinf101Scf00265g01035, Peinf101Scf00267g02032, Peinf101Scf00273g02009, Peinf101Scf00276g07026,
Peinf101Scf00276g10020, Peinf101Scf00284g00011, Peinf101Scf00284g03028, Peinf101Scf00295g01007, Peinf101Scf00300g11006, Peinf101Scf00300g14001, Peinf101Scf00317g01023, Peinf101Scf00317g01026, Peinf101Scf00317g02033, Peinf101Scf00335g14026, Peinf101Scf00336g00009, Peinf101Scf00336g15008, Peinf101Scf00339g05027, Peinf101Scf00342g12010, Peinf101Scf00346g01007, Peinf101Scf00359g03005, Peinf101Scf00372g03018, Peinf101Scf00373g19015, Peinf101Scf00373g34003, Peinf101Scf00373t18001, Peinf101Scf00376g01016, Peinf101Scf00381g15026, Peinf101Scf00382g07020, Peinf101Scf00384g04021, Peinf101Scf00384g07035,
Peinf101Scf00395g04029, Peinf101Scf00395g06054, Peinf101Scf00400g04020, Peinf101Scf00406g00011, Peinf101Scf00408g00025, Peinf101Scf00408g08019, Peinf101Scf00408g15019, Peinf101Scf00413g02017, Peinf101Scf00413g03007, Peinf101Scf00416g01008, Peinf101Scf00416g02001, Peinf101Scf00416g02002, Peinf101Scf00416g05012, Peinf101Scf00416t16001, Peinf101Scf00417g00017, Peinf101Scf00423g06015, Peinf101Scf00426g03009, Peinf101Scf00434g02024, Peinf101Scf00435g04010, Peinf101Scf00436g02024, Peinf101Scf00437g10022, Peinf101Scf00439g02028, Peinf101Scf00440g00002, Peinf101Scf00442g01020, Peinf101Scf00442g03026,
Peinf101Scf00442g06059, Peinf101Scf00443g07004, Peinf101Scf00444g14020, Peinf101Scf00452g10021, Peinf101Scf00454g00007, Peinf101Scf00457g16002, Peinf101Scf00457g22018, Peinf101Scf00457g29005, Peinf101Scf00459g01013, Peinf101Scf00461g06019, Peinf101Scf00461g07002, Peinf101Scf00465g03029, Peinf101Scf00468t00001, Peinf101Scf00471g02026, Peinf101Scf00471g10025, Peinf101Scf00500g02025, Peinf101Scf00500g17020, Peinf101Scf00500t20001, Peinf101Scf00507g09001, Peinf101Scf00516g01003, Peinf101Scf00520g02016, Peinf101Scf00526g05015, Peinf101Scf00536g01021, Peinf101Scf00536g01022, Peinf101Scf00536g13013,
Peinf101Scf00545g07016, Peinf101Scf00552g01007, Peinf101Scf00552t04001, Peinf101Scf00553g00031, Peinf101Scf00554g06023, Peinf101Scf00558g05015, Peinf101Scf00558t01001, Peinf101Scf00559g18001, Peinf101Scf00567g06039, Peinf101Scf00571g08015, Peinf101Scf00575g07031, Peinf101Scf00578g05029, Peinf101Scf00586g11024, Peinf101Scf00590g20022, Peinf101Scf00590g20035, Peinf101Scf00594g02006, Peinf101Scf00594g05007, Peinf101Scf00594g16002, Peinf101Scf00601t01001, Peinf101Scf00604g01021, Peinf101Scf00606g01021, Peinf101Scf00606g10028, Peinf101Scf00613g02014, Peinf101Scf00621g00015, Peinf101Scf00623t05001,
Peinf101Scf00631g05014, Peinf101Scf00633g03030, Peinf101Scf00633g05024, Peinf101Scf00633g06028, Peinf101Scf00639g01014, Peinf101Scf00639g01015, Peinf101Scf00650g09024, Peinf101Scf00650g11044, Peinf101Scf00650g14042, Peinf101Scf00650g20030, Peinf101Scf00650g23047, Peinf101Scf00650t20001, Peinf101Scf00652g08004, Peinf101Scf00655g04006, Peinf101Scf00661g05059, Peinf101Scf00663g00002, Peinf101Scf00665g05024, Peinf101Scf00665g06025, Peinf101Scf00665g07031, Peinf101Scf00665g20028, Peinf101Scf00665g23017, Peinf101Scf00672g10011, Peinf101Scf00674t02001, Peinf101Scf00679g00016, Peinf101Scf00680g07021,
Peinf101Scf00689t02001, Peinf101Scf00710g03037, Peinf101Scf00713g07020, Peinf101Scf00713g08006, Peinf101Scf00713g13018, Peinf101Scf00719g02025, Peinf101Scf00732g01016, Peinf101Scf00734g12028, Peinf101Scf00736g08001, Peinf101Scf00736g19016, Peinf101Scf00736g29023, Peinf101Scf00737g02030, Peinf101Scf00737g18010, Peinf101Scf00747g02034, Peinf101Scf00762g12028, Peinf101Scf00763g05004, Peinf101Scf00782g01044, Peinf101Scf00782g12031, Peinf101Scf00782g16003, Peinf101Scf00782g19032, Peinf101Scf00789g03019, Peinf101Scf00789g04005, Peinf101Scf00789g12020, Peinf101Scf00791g08016, Peinf101Scf00791g10028,
Peinf101Scf00792g00018, Peinf101Scf00792g02023, Peinf101Scf00792g04019, Peinf101Scf00793g00014, Peinf101Scf00793g09019, Peinf101Scf00793g11027, Peinf101Scf00793t14003, Peinf101Scf00797g12014, Peinf101Scf00809g01024, Peinf101Scf00809g01026, Peinf101Scf00811g00047, Peinf101Scf00821g02024, Peinf101Scf00823g05003, Peinf101Scf00824t05001, Peinf101Scf00832g06002, Peinf101Scf00832g07002, Peinf101Scf00832g07019, Peinf101Scf00848g05003, Peinf101Scf00848g05017, Peinf101Scf00848g14009, Peinf101Scf00852t02001, Peinf101Scf00864g02019, Peinf101Scf00866g01021, Peinf101Scf00868g03007, Peinf101Scf00872g05016,
Peinf101Scf00872g10029, Peinf101Scf00872g15036, Peinf101Scf00872t09001, Peinf101Scf00876g06023, Peinf101Scf00879g14024, Peinf101Scf00879g14025, Peinf101Scf00882g01003, Peinf101Scf00882g01008, Peinf101Scf00887g02024, Peinf101Scf00889g02007, Peinf101Scf00889g07036, Peinf101Scf00889g08033, Peinf101Scf00889g09017, Peinf101Scf00889g10033, Peinf101Scf00889g10035, Peinf101Scf00889g13044, Peinf101Scf00889g15030, Peinf101Scf00889g19029, Peinf101Scf00890g01001, Peinf101Scf00890g05006, Peinf101Scf00890g09022, Peinf101Scf00901g02003, Peinf101Scf00901g03008, Peinf101Scf00911g07012, Peinf101Scf00914g02003,
Peinf101Scf00914g06023, Peinf101Scf00914g07042, Peinf101Scf00923g02020, Peinf101Scf00926g07008, Peinf101Scf00928g06019, Peinf101Scf00928t06005, Peinf101Scf00929g00005, Peinf101Scf00936g03009, Peinf101Scf00938g03010, Peinf101Scf00947g05005, Peinf101Scf00947g07012, Peinf101Scf00957g00015, Peinf101Scf00959g06016, Peinf101Scf00959g12001, Peinf101Scf00962g02022, Peinf101Scf00962g03023, Peinf101Scf00962g03028, Peinf101Scf00962g18032, Peinf101Scf00962t02002, Peinf101Scf00969g02029, Peinf101Scf00969g06023, Peinf101Scf00974g09001, Peinf101Scf00974g21012, Peinf101Scf00983t00001, Peinf101Scf00984g04021,
Peinf101Scf00986g00014, Peinf101Scf00990g02009, Peinf101Scf00992g04034, Peinf101Scf01007g07014, Peinf101Scf01009g07007, Peinf101Scf01015g00015, Peinf101Scf01016g05001, Peinf101Scf01016g06029, Peinf101Scf01016g09008, Peinf101Scf01018g00010, Peinf101Scf01020t02001, Peinf101Scf01021g07007, Peinf101Scf01026g12003, Peinf101Scf01032g03031, Peinf101Scf01035g04004, Peinf101Scf01035g06005, Peinf101Scf01043g07003, Peinf101Scf01063g07016, Peinf101Scf01082g00017, Peinf101Scf01097g00010, Peinf101Scf01099g09001, Peinf101Scf01117g02008, Peinf101Scf01123g11013, Peinf101Scf01142g06038, Peinf101Scf01142g10057,
Peinf101Scf01154g03025, Peinf101Scf01166g03003, Peinf101Scf01166g03014, Peinf101Scf01166g04027, Peinf101Scf01171g01033, Peinf101Scf01173g05005, Peinf101Scf01186g02027, Peinf101Scf01186g07037, Peinf101Scf01189g04035, Peinf101Scf01192g02060, Peinf101Scf01201g03016, Peinf101Scf01210g02012, Peinf101Scf01234g06011, Peinf101Scf01247g00014, Peinf101Scf01261g01024, Peinf101Scf01262g04030, Peinf101Scf01267g02018, Peinf101Scf01267g05021, Peinf101Scf01270g02004, Peinf101Scf01270g02037, Peinf101Scf01270t01001, Peinf101Scf01271g02030, Peinf101Scf01271g02040, Peinf101Scf01271g07034, Peinf101Scf01271g07054,
Peinf101Scf01272g03032, Peinf101Scf01278g09054, Peinf101Scf01289t00001, Peinf101Scf01292g05007, Peinf101Scf01294g02002, Peinf101Scf01294g04007, Peinf101Scf01317g02034, Peinf101Scf01317g03035, Peinf101Scf01317g04052, Peinf101Scf01317g08013, Peinf101Scf01317g12068, Peinf101Scf01326t07001, Peinf101Scf01329g00021, Peinf101Scf01349g06011, Peinf101Scf01353g00017, Peinf101Scf01355g02014, Peinf101Scf01356g00032, Peinf101Scf01365g02026, Peinf101Scf01367g02010, Peinf101Scf01368g08035, Peinf101Scf01369g02025, Peinf101Scf01393g06002, Peinf101Scf01416g02008, Peinf101Scf01427g00010, Peinf101Scf01447g01022,
Peinf101Scf01452g13033, Peinf101Scf01462g01021, Peinf101Scf01468g04006, Peinf101Scf01468g05019, Peinf101Scf01470g03002, Peinf101Scf01479g01016, Peinf101Scf01482g06036, Peinf101Scf01482g06040, Peinf101Scf01482g08019, Peinf101Scf01482g11036, Peinf101Scf01509g00001, Peinf101Scf01510g02034, Peinf101Scf01519g08003, Peinf101Scf01533g05066, Peinf101Scf01533g05071, Peinf101Scf01550g02025, Peinf101Scf01553g00011, Peinf101Scf01553g00013, Peinf101Scf01556g02021, Peinf101Scf01556g08044, Peinf101Scf01565g02017, Peinf101Scf01568g05011, Peinf101Scf01572g00007, Peinf101Scf01580g03003, Peinf101Scf01580g06028,
Peinf101Scf01601g00028, Peinf101Scf01611g06015, Peinf101Scf01632g03036, Peinf101Scf01632g06035, Peinf101Scf01632g07007, Peinf101Scf01633g00017, Peinf101Scf01633g01001, Peinf101Scf01633g06030, Peinf101Scf01633g07001, Peinf101Scf01642g02021, Peinf101Scf01645g01045, Peinf101Scf01648g05022, Peinf101Scf01659g00022, Peinf101Scf01673g04008, Peinf101Scf01691g03013, Peinf101Scf01700t01001, Peinf101Scf01701g03022, Peinf101Scf01703g01003, Peinf101Scf01703g01018, Peinf101Scf01724g05020, Peinf101Scf01725g00031, Peinf101Scf01736g00019, Peinf101Scf01737g02005, Peinf101Scf01737g03037, Peinf101Scf01748g00003,
Peinf101Scf01748g00018, Peinf101Scf01768g00041, Peinf101Scf01775g02040, Peinf101Scf01775g03015, Peinf101Scf01775g06024, Peinf101Scf01775g07013, Peinf101Scf01786g05021, Peinf101Scf01844g03019, Peinf101Scf01844g07017, Peinf101Scf01853g06009, Peinf101Scf01854t01001, Peinf101Scf01857g02017, Peinf101Scf01862g03024, Peinf101Scf01878g05024, Peinf101Scf01889g02030, Peinf101Scf01889g07041, Peinf101Scf01889g07046, Peinf101Scf01889g09044, Peinf101Scf01889g15022, Peinf101Scf01903g00005, Peinf101Scf01918g00017, Peinf101Scf01918t00001, Peinf101Scf01929g00008, Peinf101Scf01945g03022, Peinf101Scf01985g01011,
Peinf101Scf01997g03034, Peinf101Scf02089t02001, Peinf101Scf02091g01015, Peinf101Scf02092g02028, Peinf101Scf02093g03024, Peinf101Scf02118g00011, Peinf101Scf02160g03030, Peinf101Scf02160g05033, Peinf101Scf02161g00019, Peinf101Scf02161g00046, Peinf101Scf02161g00047, Peinf101Scf02187g02012, Peinf101Scf02194t02001, Peinf101Scf02235g06008, Peinf101Scf02251g03034, Peinf101Scf02259g00016, Peinf101Scf02263g04024, Peinf101Scf02279g03028, Peinf101Scf02292g03003, Peinf101Scf02312g04061, Peinf101Scf02312t03001, Peinf101Scf02317g00053, Peinf101Scf02318g09033, Peinf101Scf02318g11055, Peinf101Scf02339g00023,
Peinf101Scf02339g09004, Peinf101Scf02361g01037, Peinf101Scf02361g01044, Peinf101Scf02363g00001, Peinf101Scf02382g01031, Peinf101Scf02382g08034, Peinf101Scf02382g08047, Peinf101Scf02395g00031, Peinf101Scf02446g00022, Peinf101Scf02446g02021, Peinf101Scf02451g00016, Peinf101Scf02469g00031, Peinf101Scf02472g00001, Peinf101Scf02481g00047, Peinf101Scf02481g00066, Peinf101Scf02485g00007, Peinf101Scf02502g00004, Peinf101Scf02588g00007, Peinf101Scf02591g00031, Peinf101Scf02602g02001, Peinf101Scf02637g00004, Peinf101Scf02637g00007, Peinf101Scf02638g00004, Peinf101Scf02638g00005, Peinf101Scf02687g00034,
Peinf101Scf02689g01021, Peinf101Scf02698g01013, Peinf101Scf02706g02005, Peinf101Scf02756g00029, Peinf101Scf02757g01044, Peinf101Scf02757g02031, Peinf101Scf02757g03067, Peinf101Scf02768g00025, Peinf101Scf02792g00019, Peinf101Scf02809g01018, Peinf101Scf02815g00004, Peinf101Scf02918g01042, Peinf101Scf02935g00013, Peinf101Scf02938g00011, Peinf101Scf02974g01021, Peinf101Scf02974g04002, Peinf101Scf02974g04007, Peinf101Scf02979g00021, Peinf101Scf03029g01015, Peinf101Scf03029g01025, Peinf101Scf03038g00017, Peinf101Scf03171g01031, Peinf101Scf03315g01010, Peinf101Scf03322g00003, Peinf101Scf03382g00047,
Peinf101Scf03422g00005, Peinf101Scf03438g00028, Peinf101Scf03445g00004, Peinf101Scf03482g00017, Peinf101Scf03553g01011, Peinf101Scf03556g00040, Peinf101Scf03573g00003, Peinf101Scf03618g00005, Peinf101Scf03679g01004, Peinf101Scf03679g01029, Peinf101Scf03679g04018, Peinf101Scf03812g00004, Peinf101Scf03815g00044, Peinf101Scf03891g00004, Peinf101Scf03993g01024, Peinf101Scf04194g00006, Peinf101Scf04250g00009, Peinf101Scf04355g00013, Peinf101Scf04380g00044, Peinf101Scf04399g01002, Peinf101Scf04719g00011, Peinf101Scf04769g00002, Peinf101Scf04890g00019, Peinf101Scf04913g00006, Peinf101Scf05069g00003,
Peinf101Scf05095g02060, Peinf101Scf05102g00003, Peinf101Scf05139g00001, Peinf101Scf05269g00024, Peinf101Scf05577g00067, Peinf101Scf05741g00003, Peinf101Scf05888g00039, Peinf101Scf05888g00046, Peinf101Scf05888g00050, Peinf101Scf06119g00002, Peinf101Scf06167g00001, Peinf101Scf06501g00013, Peinf101Scf06534g00010, Peinf101Scf06725g00014, Peinf101Scf07196g00017, Peinf101Scf07361g00023, Peinf101Scf07561g00011, Peinf101Scf08468g00004, Peinf101Scf08696g00011, Peinf101Scf08978g00018, Peinf101Scf09216g00001, Peinf101Scf10618g00005, Peinf101Scf11957g00004
